Riboflavin biosynthesis in Desulfotignum phosphitoxidans DSM 13687

Class: Cofactor biosynthesis. Proteins placed by automatic annotation (unreviewed entries).

Sub-pathway: 2-hydroxy-3-oxobutyl phosphate from D-ribulose 5-phosphate
Step 1 of 1: 3,4-dihydroxy-2-butanone-4-phosphate synthase (EC 4.1.99.12); GTP cyclohydrolase II (EC 3.5.4.25). Genes: ribBA (Dpo_7c01590, S0FUF5)
  D-ribulose 5-phosphate = (2S)-2-hydroxy-3-oxobutyl phosphate + formate + H(+) [RHEA:18457]
  GTP + 4 H2O = 2,5-diamino-6-hydroxy-4-(5-phosphoribosylamino)-pyrimidine + formate + 2 phosphate + 3 H(+) [RHEA:23704]

Sub-pathway: 5-amino-6-(D-ribitylamino)uracil from GTP
Step 2 of 4: diaminohydroxyphosphoribosylaminopyrimidine deaminase (EC 3.5.4.26); 5-amino-6-(5-phosphoribosylamino)uracil reductase (EC 1.1.1.193). Genes: ribD (Dpo_7c01570, S0G4A8)
  2,5-diamino-6-hydroxy-4-(5-phosphoribosylamino)-pyrimidine + H2O + H(+) = 5-amino-6-(5-phospho-D-ribosylamino)uracil + NH4(+) [RHEA:21868]
  5-amino-6-(5-phospho-D-ribitylamino)uracil + NADP(+) = 5-amino-6-(5-phospho-D-ribosylamino)uracil + NADPH + H(+) [RHEA:17845]

Sub-pathway: riboflavin from 2-hydroxy-3-oxobutyl phosphate and 5-amino-6-(D-ribitylamino)uracil
Step 1 of 2: 6,7-dimethyl-8-ribityllumazine synthase (EC 2.5.1.78). Genes: ribH (Dpo_7c01600, S0FZU3)
  (2S)-2-hydroxy-3-oxobutyl phosphate + 5-amino-6-(D-ribitylamino)uracil = 6,7-dimethyl-8-(1-D-ribityl)lumazine + phosphate + 2 H2O + H(+) [RHEA:26152]
